Pancreatic secretion - Sarcophilus harrisii (Tasmanian devil)
KEGG pathway shr04972
Organism: Sarcophilus harrisii (Tasmanian devil) (Eukaryotes > Animals > Mammals > other Metatheria)
Derived from the reference map by orthology, which does not show that the pathway is active here.
Class: Organismal Systems > Digestive system

The pancreas performs both exocrine and endocrine functions. The exocrine pancreas consists of two parts, the acinar and duct cells. The primary functions of pancreatic acinar cells are to synthesize and secrete digestive enzymes. Stimulation of the cell by secretagogues such as acetylcholine (ACh) and cholecystokinin (CCK) causes the generation of an intracellular Ca2+ signal. This signal, in turn, triggers the fusion of the zymogen granules with the apical plasma membrane, leading to the polarised secretion of the enzymes. The major task of pancreatic duct cells is the secretion of fluid and bicarbonate ions (HCO3-), which neutralize the acidity of gastric contents that enter the duodenum. An increase in intracellular cAMP by secretin is one of the major signals of pancreatic HCO3- secretion. Activation of the CFTR Cl- channel and the CFTR-dependent Cl-/HCO3- exchange activities is responsible for cAMP-induced HCO3- secretion.

Interactions and regulation (reference wiring, genes placed by orthology):
Key: -> activation, -| inhibition, => induced expression, =| repressed expression, --- binding, -+- dissociation, ..> indirect effect, -/- lost interaction, ... state change.
Acetylcholine -> CHRM3
CHRM3 -> GNAQ
GNAQ -> PLCB3 group (PLCB3, PLCB2, PLCB4, PLCB1)
PLCB3 group -> Diacylglycerol; D-myo-Inositol 1,4,5-trisphosphate
Diacylglycerol -> PRKCA/PRKCB/PRKCG
D-myo-Inositol 1,4,5-trisphosphate -> ITPR1/ITPR2/ITPR3
CCK is linked to CCKAR (relation type not given)
CCKAR -> GNAQ
CCKAR -> CD38/BST1 (indirect effect)
CD38/BST1 -> Cyclic ADP-ribose; Nicotinic acid adenine dinucleotide phosphate
Cyclic ADP-ribose -> RYR2
Nicotinic acid adenine dinucleotide phosphate -> TPCN2
Calcium cation ..> KCNQ1
Calcium cation -> CLCA1/CLCA2/100935231 [CLCA1]; KCNMA1
Calcium cation -> RYR2
SCTR -> GNAS
GNAS -> ADCY1 group (ADCY1, ADCY2, ADCY3, ADCY4, ADCY6, ADCY7, ADCY8, ADCY9)
ADCY1 group -> 3',5'-Cyclic AMP
3',5'-Cyclic AMP -> KCNMA1; CFTR (indirect effect)

Genes:
CLCA1 (100913257): calcium-activated chloride channel regulator 1 [K05027]
PRKCA (100913337): protein kinase C alpha type [K02677; EC 2.7.11.13]
100913350: anionic trypsin-like [K01312; EC 3.4.21.4]
SLC12A2 (100913495): solute carrier family 12 member 2 isoform X1 [K10951]
PLA2G12B (100913626): group XIIB secretory phospholipase A2-like protein isoform X1 [K01047; EC 3.1.1.4]
ATP1A2 (100914130): sodium/potassium-transporting ATPase subunit alpha-2 [K01539; EC 7.2.2.13]
ATP2B3 (100914244): plasma membrane calcium-transporting ATPase 3 isoform X3 [K05850; EC 7.2.2.10]
CTRL (100914612): chymotrypsin-like protease CTRL-1 [K09632; EC 3.4.21.-]
ATP1B4 (100915285): protein ATP1B4 [K01540]
100915387: chymotrypsinogen 2-like [K01310; EC 3.4.21.1]
ATP1B2 (100915426): sodium/potassium-transporting ATPase subunit beta-2 [K01540]
ATP1B1 (100915602): sodium/potassium-transporting ATPase subunit beta-1 [K01540]
BST1 (100915627): ADP-ribosyl cyclase/cyclic ADP-ribose hydrolase 2 [K18152; EC 3.2.2.6, 2.4.99.20]
PLA2G10 (100916182): group 10 secretory phospholipase A2 [K01047; EC 3.1.1.4]
GNAQ (100916183): guanine nucleotide-binding protein G(q) subunit alpha isoform X1 [K04634]
CHRM3 (100916387): muscarinic acetylcholine receptor M3 [K04131]
SLC4A2 (100916401): anion exchange protein 2 isoform X1 [K13855]
100916403: trypsin-like [K01312; EC 3.4.21.4]
RYR2 (100916914): ryanodine receptor 2 isoform X1 [K04962]
ITPR3 (100916996): inositol 1,4,5-trisphosphate receptor type 3 isoform X2 [K04960]
100917086: pancreatic alpha-amylase [K01176; EC 3.2.1.1]
100917098: carboxypeptidase A1 [K08779; EC 3.4.17.1]
100918259: carbonic anhydrase 2 isoform X2 [K18245; EC 4.2.1.1]
ITPR1 (100918532): inositol 1,4,5-trisphosphate receptor type 1 isoform X7 [K04958]
100918637: sodium/potassium-transporting ATPase subunit alpha-2-like isoform X2 [K01539; EC 7.2.2.13]
CEL (100918682): bile salt-activated lipase [K12298; EC 3.1.1.3, 3.1.1.13]
ATP2A1 (100918964): sarcoplasmic/endoplasmic reticulum calcium ATPase 1 isoform X1 [K05853; EC 7.2.2.10]
PLA2G1B (100919048): phospholipase A2 [K01047; EC 3.1.1.4]
CFTR (100919086): cystic fibrosis transmembrane conductance regulator [K05031; EC 5.6.1.6]
RAC1 (100919657): ras-related C3 botulinum toxin substrate 1 isoform X1 [K04392]
RAB3D (100920099): ras-related protein Rab-3D isoform X1 [K07884]
RAP1B (100920135): ras-related protein Rap-1b [K07836]
ADCY4 (100920243): adenylate cyclase type 4 isoform X1 [K08044; EC 4.6.1.1]
RAB11A (100920414): ras-related protein Rab-11A [K07904]
100920499: pancreatic lipase-related protein 2 [K14075; EC 3.1.1.3]
ITPR2 (100921270): inositol 1,4,5-trisphosphate receptor type 2 [K04959]
TPCN2 (100921551): two pore calcium channel protein 2 [K14077]
ATP2B1 (100921801): plasma membrane calcium-transporting ATPase 1 isoform X1 [K05850; EC 7.2.2.10]
RHOA (100921931): transforming protein RhoA [K04513]
ATP2A2 (100922099): sarcoplasmic/endoplasmic reticulum calcium ATPase 2 isoform X1 [K05853; EC 7.2.2.10]
ATP1A3 (100922123): sodium/potassium-transporting ATPase subunit alpha-3 [K01539; EC 7.2.2.13]
ADCY1 (100922193): adenylate cyclase type 1 [K08041; EC 4.6.1.1]
ATP2B4 (100922398): plasma membrane calcium-transporting ATPase 4 isoform X3 [K05850; EC 7.2.2.10]
ADCY2 (100922434): adenylate cyclase type 2 [K08042; EC 4.6.1.1]
KCNMA1 (100922504): LOW QUALITY PROTEIN: calcium-activated potassium channel subunit alpha-1 [K04936]
100922937: chymotrypsin-like elastase family member 2A [K01346; EC 3.4.21.71]
PLCB3 (100922938): 1-phosphatidylinositol 4,5-bisphosphate phosphodiesterase beta-3 [K05858; EC 3.1.4.11]
ADCY8 (100923926): adenylate cyclase type 8 isoform X1 [K08048; EC 4.6.1.1]
PRKCB (100924022): protein kinase C beta type isoform X1 [K19662; EC 2.7.11.13]
ADCY3 (100925657): adenylate cyclase type 3 [K08043; EC 4.6.1.1]
CELA3B (100925777): chymotrypsin-like elastase family member 3B [K01345; EC 3.4.21.70]
CCK (100925983): cholecystokinin [K05226]
ADCY9 (100926025): adenylate cyclase type 9 isoform X2 [K08049; EC 4.6.1.1]
100926099: chymotrypsinogen 2-like [K01310; EC 3.4.21.1]
100926134: group IIE secretory phospholipase A2 [K01047; EC 3.1.1.4]
ATP2B2 (100926374): plasma membrane calcium-transporting ATPase 2 isoform X1 [K05850; EC 7.2.2.10]
SCTR (100926379): secretin receptor [K04588]
100926652: phospholipase A2, membrane associated-like [K01047; EC 3.1.1.4]
CPB1 (100927003): carboxypeptidase B [K01291; EC 3.4.17.2]
SLC9A1 (100927417): sodium/hydrogen exchanger 1 [K05742]
RAB27B (100927480): ras-related protein Rab-27B isoform X3 [K07886]
ATP1A1 (100928210): sodium/potassium-transporting ATPase subunit alpha-1 [K01539; EC 7.2.2.13]
100928222: anionic trypsin-like [K01312; EC 3.4.21.4]
CPA3 (100928548): mast cell carboxypeptidase A [K08780; EC 3.4.17.1]
SLC26A3 (100928571): chloride anion exchanger [K14078]
CPB2 (100928968): carboxypeptidase B2 isoform X1 [K01300; EC 3.4.17.20]
PLCB2 (100929015): 1-phosphatidylinositol 4,5-bisphosphate phosphodiesterase beta-2 isoform X1 [K05858; EC 3.1.4.11]
ADCY7 (100929278): adenylate cyclase type 7 isoform X3 [K08047; EC 4.6.1.1]
FXYD2 (100929307): sodium/potassium-transporting ATPase subunit gamma isoform X2 [K01538]
100929943: cationic trypsin-3-like [K01312; EC 3.4.21.4]
PLA2G2C (100930174): putative inactive group IIC secretory phospholipase A2 [K01047; EC 3.1.1.4]
100930202: trypsin-like [K01312; EC 3.4.21.4]
CCKAR (100930299): cholecystokinin receptor type A [K04194]
PLA2G2F (100930429): group IIF secretory phospholipase A2 [K01047; EC 3.1.1.4]
100930479: plasma membrane calcium-transporting ATPase 1-like [K05850; EC 7.2.2.10]
100930545: group XIIA secretory phospholipase A2 isoform X4 [K01047; EC 3.1.1.4]
PNLIPRP1 (100930574): inactive pancreatic lipase-related protein 1 [K14074; EC 3.1.1.3]
GNAS (100930666): guanine nucleotide-binding protein G(s) subunit alpha [K04632]
PLA2G2D (100930695): group IID secretory phospholipase A2 [K01047; EC 3.1.1.4]
100930838: pancreatic triacylglycerol lipase [K14073; EC 3.1.1.3]
100930955: phospholipase A2, membrane associated-like [K01047; EC 3.1.1.4]
100931036: phospholipase A2 homolog otoconin-22-like [K01047; EC 3.1.1.4]
100931218: phospholipase A2, membrane associated-like [K01047; EC 3.1.1.4]
CLCA2 (100931490): calcium-activated chloride channel regulator 2 [K05028]
100931516: LOW QUALITY PROTEIN: carboxypeptidase A2 [K01298; EC 3.4.17.15]
CELA2A (100931746): chymotrypsin-like elastase family member 2A [K01346; EC 3.4.21.71]
ADCY6 (100932634): adenylate cyclase type 6 isoform X1 [K08046; EC 4.6.1.1]
KCNQ1 (100932658): LOW QUALITY PROTEIN: potassium voltage-gated channel subfamily KQT member 1 [K04926]
TRPC1 (100933827): short transient receptor potential channel 1 isoform X1 [K04964]
PLCB4 (100934049): 1-phosphatidylinositol 4,5-bisphosphate phosphodiesterase beta-4 isoform X1 [K05858; EC 3.1.4.11]
SLC4A4 (100934284): electrogenic sodium bicarbonate cotransporter 1 isoform X1 [K13575]
PLCB1 (100934311): 1-phosphatidylinositol 4,5-bisphosphate phosphodiesterase beta-1 isoform X1 [K05858; EC 3.1.4.11]
ATP1B3 (100935132): sodium/potassium-transporting ATPase subunit beta-3 isoform X1 [K01540]
RAB8A (100935197): LOW QUALITY PROTEIN: ras-related protein Rab-8A [K07901]
PRKCG (100935225): protein kinase C gamma type [K19663; EC 2.7.11.13]
100935231: LOW QUALITY PROTEIN: calcium-activated chloride channel regulator 1-like [K05027]
100935321: trypsin-like [K01312; EC 3.4.21.4]
RAP1A (100935403): ras-related protein Rap-1A isoform X2 [K04353]
105749186: chymotrypsinogen B-like [K01310; EC 3.4.21.1]
105749238: chymotrypsinogen A-like isoform X1 [K01310; EC 3.4.21.1]
PLA2G3 (105749658): group 3 secretory phospholipase A2 [K01047; EC 3.1.1.4]
105749916: acidic phospholipase A2 PLA-1-like isoform X1 [K01047; EC 3.1.1.4]
ATP2A3 (105750215): sarcoplasmic/endoplasmic reticulum calcium ATPase 3 [K05853; EC 7.2.2.10]
CPA2 (105750808): LOW QUALITY PROTEIN: carboxypeptidase A2 [K01298; EC 3.4.17.15]
CD38 (105751033): ADP-ribosyl cyclase/cyclic ADP-ribose hydrolase 1 [K01242; EC 3.2.2.6, 2.4.99.20]

Compounds on the reference map, across all species:
H2O; CO2; Calcium cation; H+; Diacylglycerol; Potassium cation; HCO3-; 3',5'-Cyclic AMP; Cl-; D-myo-Inositol 1,4,5-trisphosphate; Sodium cation; Carbonic acid; Acetylcholine; Cyclic ADP-ribose; Nicotinic acid adenine dinucleotide phosphate

Related pathways:
Calcium signaling pathway; Tight junction; Carbohydrate digestion and absorption; Protein digestion and absorption; Fat digestion and absorption; Vitamin digestion and absorption
